Organism: Brassica oleracea var. capitata
Source: Boleracea_capitataCyc enzyme list, placed on PMN pathways by enzyme name (computationally predicted pathway/genome database)

Reaction steps:
1. (R)-lipoate + ATP + H+ => [(R)-lipoyl]adenylate + diphosphate (EC 2.7.7.63)
   enzyme: lipoate-ATP adenylate transferase, encoded by Bol012149, Bol025788, Bol043001
2. [(R)-lipoyl]adenylate + a [lipoyl-carrier protein]-L-lysine => a [lipoyl-carrier protein]-N6-[(R)-lipoyl]-L-lysine + AMP + 2 H+ (EC 2.7.7.63)
   enzyme: lipoyl-adenylate--protein ligase, encoded by Bol043001

Genes (3): Bol012149, Bol025788, Bol043001

The pathway described above is: lipoate salvage I

Identifier: PWY0-522
Pathway class: Lipoate Biosynthesis and Salvage
Evidence in the reference record: experimental

Summary (from the reference record of this pathway):
About lipoate

(R)-lipoate is a sulfur-containing cofactor found in many prokaryotic and eukaryotic organisms. It is utilized by several enzymes involved in oxidative metabolism, including the pyruvate dehydrogenase complex [PMID 814874, 6794598, 8444795], the 2-oxoglutarate decarboxylation to succinyl-CoA [PMID 814874, 6794598, 8444795], the 2-oxoisovalerate decarboxylation to isobutanoyl-CoA [PMID 2188967], and the glycine cleavage [PMID 1655709, 8444795].

Each of these enzyme complexes is composed of multiple copies of three enzymes: a substrate-specific decarboxylase-dehydrogenase (E1), a dihydrolipoamide acyltransferase (E2) specific for each type of complex, and a dihydrolipoamide dehydrogenase (E3), a flavoprotein that is a common component of these multienzyme complexes. E1 catalyzes both the decarboxylation of the α-keto acid and the subsequent reductive acylation of the lipoyl moiety, which is covalently bound to E2. E2 catalyzes the acyl transfer step, and E3 catalyzes the reoxidation of the dihydrolipoyl moiety with NAD as the ultimate electron acceptor [PMID 2188967]. The lipoate cofactor is bound to the E2 by an amide linkage between its carboxylate moiety and a specific lysine residue in the enzyme [PMID 8444795].

About This Pathway

In this pathway the enzyme lipoate-protein ligase A (LplA, LplB or LplJ, depending on strain) attaches pre-existing lipoate that has been imported from outside the cell to an E2 enzyme, thus catalyzing a salvage pathway [PMID 8002607]. The pathway has been shown to occur in archaea [PMID 19520844], bacteria [PMID 8206909, 8002607] and animals [PMID 10103005, 11382754].

It is generally believed that mammals primarily rely on salvaged (R)-lipoate. Even though the genes encoding LipA and LipB have been identified in mammalian genomes, and it has been shown that mammalian cells are capable of synthesizing (R)-lipoate in mitochondria [PMID 11389890], their significance is not fully understood. The ligation of salvaged (R)-lipoate in mammals is performed by a single enzyme, LplA (lipoate protein ligase A), which catalyzes both the activation of (R)-lipoate to a lipoyl-adenylate intermediate, and the ligation of the later to the E2 subunits, as described here [PMID 10103005, 11382754]. A similar enzyme has been characterized in bacteria [PMID 8206909, 8002607].

In most Archaea the enzyme that catalyzes these reactions is a heterodimer, composed of proteins encoded by lplA and lplB genes [PMID 19520844]. LplB is required for lipoyl-adenylate formation but is not required for transfer of the lipoyl moiety of lipoyl-adenylate to acceptor proteins [PMID 19520844].

For the de novo synthesis of lipoate from octanoate or octanoyl-[acp], see lipoate biosynthesis and incorporation I and lipoate biosynthesis and incorporation II.
